Tricarboxylic acid cycle in Chitinophaga costaii

Class: Carbohydrate metabolism. Proteins placed by automatic annotation (unreviewed entries).

Sub-pathway: (S)-malate from fumarate
Step 1 of 1: fumarate hydratase (EC 4.2.1.2). Genes: fumC (GA0116948_10659, A0A1C4DR57)
  (S)-malate = fumarate + H2O [RHEA:12460]

Sub-pathway: oxaloacetate from (S)-malate (quinone route)
Step 1 of 1: malate dehydrogenase (quinone) (EC 1.1.5.4). Genes: mqo (GA0116948_11724, A0A1C4FUD3)
  (S)-malate + a quinone = a quinol + oxaloacetate [RHEA:46012]

Sub-pathway: isocitrate from oxaloacetate
Step 2 of 2: aconitate hydratase (EC 4.2.1.3). Genes: GA0116948_101256 (A0A1C3Z6F7)
  citrate = D-threo-isocitrate [RHEA:10336]

Sub-pathway: succinate from succinyl-CoA (ligase route)
Step 1 of 1: succinate--CoA ligase (ADP-forming) (EC 6.2.1.5); succinate--CoA ligase (GDP-forming) (EC 6.2.1.4). Genes: sucC (GA0116948_105182, A0A1C4DBK1), sucD (GA0116948_111129, A0A1C4F4J3)
  succinate + ATP + CoA = succinyl-CoA + ADP + phosphate [RHEA:17661]
  GTP + succinate + CoA = succinyl-CoA + GDP + phosphate [RHEA:22120]

Not placed at a step:
Other members. Genes: GA0116948_103312 (A0A1C4BYG7)
